Hydrogen sulfide biosynthesis in Paenibacillus kribbensis

Class: Sulfur metabolism. Proteins placed by automatic annotation (unreviewed entries).

Sub-pathway: sulfite from sulfate
Step 1 of 3: sulfate adenylyltransferase (EC 2.7.7.4). Genes: sat (B4V02_03045, A0A222WJ06)
  sulfate + ATP + H(+) = adenosine 5'-phosphosulfate + diphosphate [RHEA:18133]
Step 2 of 3: adenylyl-sulfate kinase (EC 2.7.1.25). Genes: cysC (B4V02_11950, A0A222WNP7)
  adenosine 5'-phosphosulfate + ATP = 3'-phosphoadenylyl sulfate + ADP + H(+) [RHEA:24152]
